Organism: Astyanax mexicanus. Proteins placed by automatic annotation (unreviewed entries).

Sub-pathway: thiamine diphosphate from thiamine
Step 1 of 1. Genes: ENSAMXG00000042237.1 (A0A3B1JIM5)
  thiamine + UTP = thiamine diphosphate + UMP + H(+) [RHEA:79423]

Pathway: thiamine diphosphate biosynthesis (cofactor biosynthesis) in Astyanax mexicanus.
